Peptidoglycan biosynthesis - Sphingomicrobium maritimum
KEGG pathway smat00550
Organism: Sphingomicrobium maritimum (Prokaryotes > Bacteria > Alphaproteobacteria > Sphingomicrobium)
Projected from a reference pathway through KEGG orthologs, so not all of it need apply to this organism.
Only part of this genome's gene assignments is listed here.
Class: Metabolism > Glycan biosynthesis and metabolism

## Reactions
  UDP-N-acetyl-alpha-D-glucosamine => UDP-N-acetyl-3-(1-carboxyvinyl)-D-glucosamine. Phosphoenolpyruvate + UDP-N-acetyl-alpha-D-glucosamine <=> UDP-N-acetyl-3-(1-carboxyvinyl)-D-glucosamine + Orthophosphate (R00660, EC 2.5.1.7). Catalysed by UDP-N-acetylglucosamine 1-carboxyvinyltransferase: murA (WJT74_00490).
  UDP-N-acetyl-3-(1-carboxyvinyl)-D-glucosamine => UDP-N-acetylmuramate. UDP-N-acetylmuramate + NAD+ <=> UDP-N-acetyl-3-(1-carboxyvinyl)-D-glucosamine + NADH + H+ (R03191, EC 1.3.1.98). Catalysed by UDP-N-acetylmuramate dehydrogenase: murB (WJT74_08460).
  UDP-N-acetylmuramoyl-L-alanine => UDP-N-acetylmuramoyl-L-alanyl-D-glutamate. ATP + UDP-N-acetylmuramoyl-L-alanine + D-Glutamate <=> ADP + Orthophosphate + UDP-N-acetylmuramoyl-L-alanyl-D-glutamate (R02783, EC 6.3.2.9). Catalysed by UDP-N-acetylmuramoylalanine--D-glutamate ligase: murD (WJT74_08480).
  UDP-N-acetylmuramoyl-L-alanyl-gamma-D-glutamyl-L-lysine + D-Alanyl-D-alanine => UDPMurNAc(oyl-L-Ala-D-gamma-Glu-L-Lys-D-Ala-D-Ala). ATP + UDP-N-acetylmuramoyl-L-alanyl-gamma-D-glutamyl-L-lysine + D-Alanyl-D-alanine <=> ADP + Orthophosphate + UDPMurNAc(oyl-L-Ala-D-gamma-Glu-L-Lys-D-Ala-D-Ala) (R04573, EC 6.3.2.10). Catalysed by UDP-N-acetylmuramoyl-tripeptide--D-alanyl-D-alanine ligase: murF (WJT74_08490).
  UDPMurNAc(oyl-L-Ala-D-gamma-Glu-L-Lys-D-Ala-D-Ala) + di-trans,poly-cis-Undecaprenyl phosphate => MurAc(oyl-L-Ala-D-gamma-Glu-L-Lys-D-Ala-D-Ala)-diphospho-undecaprenol. UDPMurNAc(oyl-L-Ala-D-gamma-Glu-L-Lys-D-Ala-D-Ala) + di-trans,poly-cis-Undecaprenyl phosphate <=> UMP + MurAc(oyl-L-Ala-D-gamma-Glu-L-Lys-D-Ala-D-Ala)-diphospho-undecaprenol (R05629, EC 2.7.8.13). Catalysed by phospho-N-acetylmuramoyl-pentapeptide-transferase: mraY (WJT74_08485).
  MurAc(oyl-L-Ala-D-gamma-Glu-L-Lys-D-Ala-D-Ala)-diphospho-undecaprenol => Undecaprenyl-diphospho-N-acetylmuramoyl-(N-acetylglucosamine)-L-alanyl-gamma-D-glutamyl-L-lysyl-D-alanyl-D-alanine. MurAc(oyl-L-Ala-D-gamma-Glu-L-Lys-D-Ala-D-Ala)-diphospho-undecaprenol + UDP-N-acetyl-alpha-D-glucosamine <=> Undecaprenyl-diphospho-N-acetylmuramoyl-(N-acetylglucosamine)-L-alanyl-gamma-D-glutamyl-L-lysyl-D-alanyl-D-alanine + UDP (R05662, EC 2.4.1.227). Catalysed by UDP-N-acetylglucosamine--N-acetylmuramyl-(pentapeptide) pyrophosphoryl-undecaprenol N-acetylglucosamine transferase: murG (WJT74_08470).
  UDP-N-acetylmuramoyl-L-alanyl-gamma-D-glutamyl-meso-2,6-diaminopimelate + D-Alanyl-D-alanine => UDP-N-acetylmuramoyl-L-alanyl-D-glutamyl-6-carboxy-L-lysyl-D-alanyl-D-alanine. ATP + UDP-N-acetylmuramoyl-L-alanyl-gamma-D-glutamyl-meso-2,6-diaminopimelate + D-Alanyl-D-alanine <=> ADP + Orthophosphate + UDP-N-acetylmuramoyl-L-alanyl-D-glutamyl-6-carboxy-L-lysyl-D-alanyl-D-alanine (R04617, EC 6.3.2.10). Catalysed by UDP-N-acetylmuramoyl-tripeptide--D-alanyl-D-alanine ligase: murF.
  UDP-N-acetylmuramoyl-L-alanyl-D-glutamyl-6-carboxy-L-lysyl-D-alanyl-D-alanine + di-trans,poly-cis-Undecaprenyl phosphate => Undecaprenyl-diphospho-N-acetylmuramoyl-L-alanyl-D-glutamyl-meso-2,6-diaminopimeloyl-D-alanyl-D-alanine. UDP-N-acetylmuramoyl-L-alanyl-D-glutamyl-6-carboxy-L-lysyl-D-alanyl-D-alanine + di-trans,poly-cis-Undecaprenyl phosphate <=> UMP + Undecaprenyl-diphospho-N-acetylmuramoyl-L-alanyl-D-glutamyl-meso-2,6-diaminopimeloyl-D-alanyl-D-alanine (R05630, EC 2.7.8.13). Catalysed by phospho-N-acetylmuramoyl-pentapeptide-transferase: mraY.
  Undecaprenyl-diphospho-N-acetylmuramoyl-L-alanyl-D-glutamyl-meso-2,6-diaminopimeloyl-D-alanyl-D-alanine => Undecaprenyl-diphospho-N-acetylmuramoyl-(N-acetylglucosamine)-L-alanyl-D-glutamyl-meso-2,6-diaminopimeloyl-D-alanyl-D-alanine. Undecaprenyl-diphospho-N-acetylmuramoyl-L-alanyl-D-glutamyl-meso-2,6-diaminopimeloyl-D-alanyl-D-alanine + UDP-N-acetyl-alpha-D-glucosamine <=> Undecaprenyl-diphospho-N-acetylmuramoyl-(N-acetylglucosamine)-L-alanyl-D-glutamyl-meso-2,6-diaminopimeloyl-D-alanyl-D-alanine + UDP (R05032, EC 2.4.1.227). Catalysed by UDP-N-acetylglucosamine--N-acetylmuramyl-(pentapeptide) pyrophosphoryl-undecaprenol N-acetylglucosamine transferase: murG.
  UDP-N-acetyl-3-(1-carboxyvinyl)-D-glucosamine => UDP-N-acetylmuramate. UDP-N-acetylmuramate + NADP+ <=> UDP-N-acetyl-3-(1-carboxyvinyl)-D-glucosamine + NADPH + H+ (R03192, EC 1.3.1.98). Catalysed by UDP-N-acetylmuramate dehydrogenase: murB.
  di-trans,poly-cis-Undecaprenyl diphosphate => di-trans,poly-cis-Undecaprenyl phosphate. di-trans,poly-cis-Undecaprenyl diphosphate + H2O <=> di-trans,poly-cis-Undecaprenyl phosphate + Orthophosphate (R05627, EC 3.6.1.27). Catalysed by undecaprenyl-diphosphatase: WJT74_09000.

## Other genes on the map
  WJT74_08500: penicillin-binding protein 2 [K03587; EC 3.4.16.4]
  mrdA (WJT74_05490): penicillin-binding protein 2 [K05515; EC 3.4.16.4]
  rodA (WJT74_05495): peptidoglycan glycosyltransferase [K05837; EC 2.4.99.28]
